Riboflavin biosynthesis in Streptomyces asoensis

Class: Cofactor biosynthesis. Proteins placed by automatic annotation (unreviewed entries).

Sub-pathway: 2-hydroxy-3-oxobutyl phosphate from D-ribulose 5-phosphate
Step 1 of 1: 3,4-dihydroxy-2-butanone-4-phosphate synthase (EC 4.1.99.12); GTP cyclohydrolase II (EC 3.5.4.25). Genes: ribBA (G9272_09160, A0A6M4WKL5)
  D-ribulose 5-phosphate = (2S)-2-hydroxy-3-oxobutyl phosphate + formate + H(+) [RHEA:18457]
  GTP + 4 H2O = 2,5-diamino-6-hydroxy-4-(5-phosphoribosylamino)-pyrimidine + formate + 2 phosphate + 3 H(+) [RHEA:23704]

Sub-pathway: 5-amino-6-(D-ribitylamino)uracil from GTP
Step 1 of 4: GTP cyclohydrolase II (EC 3.5.4.25). Genes: ribA (G9272_21730, A0A6M4WPS7), ribA (G9272_36800, A0A6M4WYN0)
  GTP + 4 H2O = 2,5-diamino-6-hydroxy-4-(5-phosphoribosylamino)-pyrimidine + formate + 2 phosphate + 3 H(+) [RHEA:23704]
Step 2 of 4: diaminohydroxyphosphoribosylaminopyrimidine deaminase (EC 3.5.4.26); 5-amino-6-(5-phosphoribosylamino)uracil reductase (EC 1.1.1.193). Genes: G9272_21720 (A0A6M4WTC0)
  2,5-diamino-6-hydroxy-4-(5-phosphoribosylamino)-pyrimidine + H2O + H(+) = 5-amino-6-(5-phospho-D-ribosylamino)uracil + NH4(+) [RHEA:21868]
  5-amino-6-(5-phospho-D-ribitylamino)uracil + NADP(+) = 5-amino-6-(5-phospho-D-ribosylamino)uracil + NADPH + H(+) [RHEA:17845]

Sub-pathway: riboflavin from 2-hydroxy-3-oxobutyl phosphate and 5-amino-6-(D-ribitylamino)uracil
Step 1 of 2: 6,7-dimethyl-8-ribityllumazine synthase (EC 2.5.1.78). Genes: ribH (G9272_09155, A0A6M4WKP9)
  (2S)-2-hydroxy-3-oxobutyl phosphate + 5-amino-6-(D-ribitylamino)uracil = 6,7-dimethyl-8-(1-D-ribityl)lumazine + phosphate + 2 H2O + H(+) [RHEA:26152]
